MapMan bin: Protein homeostasis > ubiquitin-proteasome system > ubiquitin-fold protein deconjugation > ubiquitin deconjugation > OTU deubiquitinase activities > deubiquitinase (OTU3-4)
Species: Calamus simplicifolius
Database: MapMan bin assignment (PLAZA 5.0)
Identifier: 19.2.3.1.2.3
Parent bin: Protein homeostasis > ubiquitin-proteasome system > ubiquitin-fold protein deconjugation > ubiquitin deconjugation > OTU deubiquitinase activities

Genes assigned to this bin (5):
CALSI_Maker00011232, CALSI_Maker00011224, CALSI_Maker00011248, CALSI_Maker00029043, CALSI_Maker00021527
